5-aminoimidazole ribonucleotide biosynthesis I

Organism: Cannabis sativa Purple Kush
Source: Csativa_pkCyc enzyme list, placed on PMN pathways by enzyme name (computationally predicted pathway/genome database)

Reaction steps:
1. 5-phospho-α-D-ribose 1-diphosphate + L-glutamine + H2O => 5-phospho-β-D-ribosylamine + diphosphate + L-glutamate (EC 2.4.2.14; PRPPAMIDOTRANS-RXN)
   enzyme: amidophosphoribosyltransferase, encoded by PK06445.1
2. 5-phospho-β-D-ribosylamine + ATP + glycine => H+ + ADP + phosphate + N1-(5-phospho-β-D-ribosyl)glycinamide (EC 6.3.4.13; GLYRIBONUCSYN-RXN)
   no enzyme is linked to this step in the database
3. an N10-formyltetrahydrofolate + N1-(5-phospho-β-D-ribosyl)glycinamide => a tetrahydrofolate + N2-formyl-N1-(5-phospho-β-D-ribosyl)glycinamide + H+ (EC 2.1.2.2; GART-RXN)
   enzyme: phosphoribosylglycinamide formyltransferase, encoded by PK12988.1
4. ATP + N2-formyl-N1-(5-phospho-β-D-ribosyl)glycinamide + L-glutamine + H2O => H+ + L-glutamate + ADP + phosphate + 2-(formamido)-N1-(5-phospho-β-D-ribosyl)acetamidine (EC 6.3.5.3; FGAMSYN-RXN)
   enzyme: phosphoribosylformylglycinamide synthetase, encoded by PK03861.1, PK28881.1
5. ATP + 2-(formamido)-N1-(5-phospho-β-D-ribosyl)acetamidine => H+ + ADP + phosphate + 5-amino-1-(5-phospho-β-D-ribosyl)imidazole (EC 6.3.3.1; AIRS-RXN)
   enzyme: phosphoribosylformylglycinamide cyclo-ligase, encoded by PK16152.1

Genes (5): PK06445.1, PK12988.1, PK03861.1, PK28881.1, PK16152.1

Identifier: PWY-6121
Pathway class: 5-Aminoimidazole Ribonucleotide Biosynthesis
Part of: superpathway of purine nucleotides de novo biosynthesis I
Linked pathways: glycine -> glycine biosynthesis I; 5-amino-1-(5-phospho-β-D-ribosyl)imidazole -> inosine-5'-phosphate biosynthesis I
Evidence in the reference record: experimental

Summary (from the reference record of this pathway):
5-amino-1-(5-phospho-β-D-ribosyl)imidazole (AIR) is a key intermediate in the biosynthesis of purine nocleotides and thiamine. It is synthesized from 5-phospho-α-D-ribose 1-diphosphate (PRPP) in 5 steps, catalyzed by the enzymes amidophosphoribosyl transferase, phosphoribosylamine-glycine ligase, phosphoribosylglycinamide formyltransferase, phosphoribosylformylglycinamide synthetase and phosphoribosylformylglycinamide cyclo-ligase. The pathway is highly conserved among organisms, but its regulation and the organization of the genes encoding the enzymes vary. Regulation of the pathway has been well studied in microbes such as Escherichia coli, Bacillus subtilis and Saccharomyces cerevisiae, but little is known about its regulation in higher eukaryotes [PMID 8938402]. Some organisms, such as the mycoplasmas, do not biosynthesize purine and pyrimidine bases de novo and must rely on salvage pathways [PMID 11737647].
